# External stimuli response > temperature > cold response > cold sensor (COLD1)

Organism: Trochodendron aralioides
Source: MapMan bin assignment (PLAZA 5.0)

Genes assigned to this bin (1):
- TAR629G1612

Identifier: 26.4.3.1
Parent bin: External stimuli response > temperature > cold response
